L-homocysteine biosynthesis in Aliidiomarina halalkaliphila

Class: Amino-acid biosynthesis. Proteins placed by automatic annotation (unreviewed entries).

Sub-pathway: L-homocysteine from S-adenosyl-L-homocysteine
Step 1 of 1: adenosylhomocysteinase (EC 3.13.2.1). Genes: ahcY (FM042_05850, A0A552X5R8)
  S-adenosyl-L-homocysteine + H2O = L-homocysteine + adenosine [RHEA:21708]
